# Hs6st2
Organism: Rattus norvegicus (translated from human by orthology)
Evidence: text mining, prediction, high-throughput screens or automatic expansion of pathway diagrams; not curated as such by hand
Identifier: D3ZEK5

Text-mined or predicted regulation:
1. A0A0G2JSI8 regulates transcription of Hs6st2 [HTRIdb, PAZAR, DoRothEA confidence D; PMID 20610535]
2. Transcription factors without a cited paper, each regulates transcription of Hs6st2: A0A8I5ZMQ8, Egr1, Fos, Foxa1, Gata3, Prdm14, Tfap2c, Tp53 [PAZAR, DoRothEA confidence D]; Gata2 [JASPAR, PAZAR, DoRothEA confidence C]; Smad3 [ReMap, DoRothEA confidence D]